Organism: Janibacter indicus. Proteins placed by automatic annotation (unreviewed entries).

Sub-pathway: 2-oxobutanoate from L-threonine
Step 1 of 1: threonine ammonia-lyase (EC 4.3.1.19). Genes: ilvA (ASJ30_14265, A0A1L3MLI3)
  L-threonine = 2-oxobutanoate + NH4(+) [RHEA:22108]

Sub-pathway: 2-oxobutanoate from pyruvate
Step 1 of 3: (R)-citramalate synthase (EC 2.3.3.21). Genes: ASJ30_04660 (A0A1L3MF02)
  pyruvate + acetyl-CoA + H2O = (3R)-citramalate + CoA + H(+) [RHEA:19045]

Sub-pathway: L-isoleucine from 2-oxobutanoate
Step 1 of 4: acetolactate synthase (EC 2.2.1.6). Genes: ASJ30_04625 (A0A1L3MEY0), ASJ30_04620 (A0A1L3MF60)
  2 pyruvate + H(+) = (2S)-2-acetolactate + CO2 [RHEA:25249]
Step 2 of 4: ketol-acid reductoisomerase (NADP(+)) (EC 1.1.1.86); ketol-acid reductoisomerase [NAD(P)(+)] (EC 1.1.1.383). Genes: ilvC (ASJ30_04630, A0A1L3MFF8)
  (2R)-2,3-dihydroxy-3-methylbutanoate + NADP(+) = (2S)-2-acetolactate + NADPH + H(+) [RHEA:22068]
  (2R,3R)-2,3-dihydroxy-3-methylpentanoate + NADP(+) = (S)-2-ethyl-2-hydroxy-3-oxobutanoate + NADPH + H(+) [RHEA:13493]
Step 3 of 4: dihydroxy-acid dehydratase (EC 4.2.1.9). Genes: ilvD (ASJ30_04640, A0A1L3MF14)
  (2R)-2,3-dihydroxy-3-methylbutanoate = 3-methyl-2-oxobutanoate + H2O [RHEA:24809]
  (2R,3R)-2,3-dihydroxy-3-methylpentanoate = (S)-3-methyl-2-oxopentanoate + H2O [RHEA:27694]
Step 4 of 4: branched-chain-amino-acid transaminase (EC 2.6.1.42). Genes: ASJ30_04650 (A0A1L3MF17)
  L-valine + 2-oxoglutarate = 3-methyl-2-oxobutanoate + L-glutamate [RHEA:24813]
  L-isoleucine + 2-oxoglutarate = (S)-3-methyl-2-oxopentanoate + L-glutamate [RHEA:24801]
  L-leucine + 2-oxoglutarate = 4-methyl-2-oxopentanoate + L-glutamate [RHEA:18321]

Pathway: L-isoleucine biosynthesis (amino-acid biosynthesis) in Janibacter indicus.
